Oxidative phosphorylation - Citrus x clementina (clementine)
KEGG pathway cic00190
Organism: Citrus x clementina (clementine) (Eukaryotes > Plants > Eudicots > Rue family)
Derived from the reference map by orthology, which does not show that the pathway is active here.
Class: Metabolism > Energy metabolism

[Reactions]
Succinate + Quinone => Fumarate + Hydroquinone. Quinone + Succinate <=> Hydroquinone + Fumarate (R02164, EC 1.3.5.1). Catalysed by succinate dehydrogenase (ubiquinone) flavoprotein subunit: CICLE_v10025149mg; succinate dehydrogenase (ubiquinone) iron-sulfur subunit: CICLE_v10016181mg, CICLE_v10027338mg.
Ubiquinone + NADH + H+ => Ubiquinol + NAD+. Ubiquinone + NADH + H+ + 4 H+ <=> Ubiquinol + NAD+ + 4 H+ (R11945, EC 7.1.1.2). Catalysed by NADH dehydrogenase (ubiquinone) Fe-S protein 1: CICLE_v10019002mg; NADH dehydrogenase (ubiquinone) Fe-S protein 7: CICLE_v10026474mg; NADH dehydrogenase (ubiquinone) Fe-S protein 8: CICLE_v10029226mg; NADH dehydrogenase (ubiquinone) flavoprotein 1: CICLE_v10033600mg; NADH dehydrogenase (ubiquinone) flavoprotein 2: CICLE_v10021811mg; NAD(P)H-quinone oxidoreductase subunit I: CICLE_v10010202mg.
Ubiquinone + Succinate <=> Ubiquinol + Fumarate (R13223, EC 1.3.5.1). Catalysed by succinate dehydrogenase (ubiquinone) flavoprotein subunit: CICLE_v10025149mg; succinate dehydrogenase (ubiquinone) iron-sulfur subunit: CICLE_v10016181mg, CICLE_v10027338mg.

[Other genes on the map]
CICLE_v10002758mg: hypothetical protein [K03937]
CICLE_v10026686mg: hypothetical protein [K03937]
CICLE_v10033216mg: hypothetical protein [K03938]
CICLE_v10023015mg: hypothetical protein [K03939]
CICLE_v10013280mg: hypothetical protein [K03946]
CICLE_v10026832mg: hypothetical protein [K03946]
CICLE_v10006072mg: hypothetical protein [K03949]
CICLE_v10002826mg: hypothetical protein [K03950]
CICLE_v10006197mg: hypothetical protein [K03952]
CICLE_v10020464mg: hypothetical protein [K03953]
CICLE_v10022877mg: hypothetical protein [K03955]
CICLE_v10017003mg: hypothetical protein [K03955]
CICLE_v10022653mg: hypothetical protein [K11352]
CICLE_v10006172mg: hypothetical protein [K11353]
CICLE_v10017277mg: hypothetical protein [K03963]
CICLE_v10029601mg: hypothetical protein [K03965]
CICLE_v10022984mg: hypothetical protein [K03966]
CICLE_v10017486mg: hypothetical protein [K03885; EC 1.6.5.9]
CICLE_v10017438mg: hypothetical protein [K03885; EC 1.6.5.9]
CICLE_v10028262mg: hypothetical protein [K03885; EC 1.6.5.9]
CICLE_v10014668mg: hypothetical protein [K03885; EC 1.6.5.9]
CICLE_v10014723mg: hypothetical protein [K03885; EC 1.6.5.9]
CICLE_v10005587mg: hypothetical protein [K00411; EC 7.1.1.8]
CICLE_v10016224mg: hypothetical protein [K00411; EC 7.1.1.8]
CICLE_v10026079mg: hypothetical protein [K00413]
CICLE_v10023388mg: hypothetical protein [K00413]
CICLE_v10002923mg: hypothetical protein [K00416]
CICLE_v10009887mg: hypothetical protein [K00417]
CICLE_v10013189mg: hypothetical protein [K00419]
CICLE_v10020370mg: hypothetical protein [K02257; EC 2.5.1.141]
CICLE_v10026654mg: hypothetical protein [K02265]
CICLE_v10026828mg: hypothetical protein [K02266]
CICLE_v10010074mg: hypothetical protein [K02267]
CICLE_v10002573mg: hypothetical protein [K02267]
CICLE_v100021202m: hypothetical protein [K02258]
CICLE_v10008262mg: hypothetical protein [K02259; EC 1.17.99.9]
CICLE_v10010072mg: hypothetical protein [K02260]
CICLE_v10022949mg: hypothetical protein [K08738]
CICLE_v10002895mg: hypothetical protein [K08738]
CICLE_v10015680mg: hypothetical protein [K02115]
CICLE_v10008444mg: hypothetical protein [K02115]
CICLE_v10021230mg: hypothetical protein [K02113]
CICLE_v10002351mg: hypothetical protein [K02113]
CICLE_v10009435mg: hypothetical protein [K02109]
CICLE_v10015332mg: hypothetical protein [K02133; EC 7.1.2.2]
CICLE_v100211692m: hypothetical protein [K02136]
CICLE_v10022328mg: hypothetical protein [K02134]
CICLE_v10026787mg: hypothetical protein [K02135]
CICLE_v10032620mg: hypothetical protein [K02137]
CICLE_v10029900mg: hypothetical protein [K02138]
CICLE_v10032923mg: hypothetical protein [K02138]
CICLE_v10009919mg: hypothetical protein [K02140]
CICLE_v10026972mg: hypothetical protein [K02140]
CICLE_v10009918mg: hypothetical protein [K02140]
CICLE_v10030969mg: hypothetical protein [K02145; EC 7.1.2.2]
CICLE_v10028070mg: hypothetical protein [K02147]
CICLE_v10015638mg: hypothetical protein [K02148]
CICLE_v10009240mg: hypothetical protein [K02149]
CICLE_v10013471mg: hypothetical protein [K02150]
CICLE_v10022061mg: hypothetical protein [K02150]
CICLE_v10022651mg: hypothetical protein [K02151]
CICLE_v10002833mg: hypothetical protein [K02151]
CICLE_v10013168mg: hypothetical protein [K02152]
CICLE_v10033446mg: hypothetical protein [K02152]
CICLE_v10002904mg: hypothetical protein [K02152]
CICLE_v10031531mg: hypothetical protein [K02144]
CICLE_v10027830mg: hypothetical protein [K02154]
CICLE_v10027828mg: hypothetical protein [K02154]
CICLE_v10002710mg: hypothetical protein [K02155]
CICLE_v10026647mg: hypothetical protein [K02155]
CICLE_v10029417mg: hypothetical protein [K02155]
CICLE_v10002719mg: hypothetical protein [K02155]
CICLE_v10009643mg: hypothetical protein [K03661]
CICLE_v10012084mg: hypothetical protein [K02146]
CICLE_v10010112mg: hypothetical protein [K02153]
CICLE_v10011000mg: hypothetical protein [K01535; EC 7.1.2.1]
CICLE_v10013498mg: hypothetical protein [K01535; EC 7.1.2.1]
CICLE_v10011010mg: hypothetical protein [K01535; EC 7.1.2.1]
CICLE_v10024879mg: hypothetical protein [K01535; EC 7.1.2.1]
CICLE_v100248072m: hypothetical protein [K01535; EC 7.1.2.1]
CICLE_v10007368mg: hypothetical protein [K01535; EC 7.1.2.1]
CICLE_v10011040mg: hypothetical protein [K01535; EC 7.1.2.1]
CICLE_v100248071m: hypothetical protein [K01535; EC 7.1.2.1]
CICLE_v10027127mg: hypothetical protein [K01535; EC 7.1.2.1]
CICLE_v10007374mg: hypothetical protein [K01535; EC 7.1.2.1]
CICLE_v10018737mg: hypothetical protein [K01535; EC 7.1.2.1]
CICLE_v10018727mg: hypothetical protein [K01535; EC 7.1.2.1]
CICLE_v10007367mg: hypothetical protein [K01535; EC 7.1.2.1]
CICLE_v10028967mg: hypothetical protein [K01507; EC 3.6.1.1]
CICLE_v10024501mg: hypothetical protein [K01507; EC 3.6.1.1]
CICLE_v10012723mg: hypothetical protein [K01507; EC 3.6.1.1]
CICLE_v10024641mg: hypothetical protein [K01507; EC 3.6.1.1]
CICLE_v10022171mg: hypothetical protein [K01507; EC 3.6.1.1]
CICLE_v10026346mg: hypothetical protein [K01507; EC 3.6.1.1]
